Novobiocin biosynthesis - Lentilactobacillus curieae
KEGG pathway lcu00401
Organism: Lentilactobacillus curieae (Prokaryotes > Bacteria > Bacilli > Lentilactobacillus)
Derived from the reference map by orthology, which does not show that the pathway is active here.
Class: Metabolism > Biosynthesis of other secondary metabolites

Reactions
L-Tyrosine <=> 3-(4-Hydroxyphenyl)pyruvate. L-Tyrosine + 2-Oxoglutarate <=> 3-(4-Hydroxyphenyl)pyruvate + L-Glutamate (R00734, EC 2.6.1.9). Catalysed by histidinol-phosphate aminotransferase: PL11_000690.
Prephenate => 3-(4-Hydroxyphenyl)pyruvate. Prephenate + NAD+ <=> 3-(4-Hydroxyphenyl)pyruvate + CO2 + NADH + H+ (R01728, EC 1.3.1.12). Catalysed by prephenate dehydrogenase: PL11_001375.

Compounds on the reference map, across all species
L-Tyrosine; L-Proline; Prephenate; 3-(4-Hydroxyphenyl)pyruvate; Coumermycin A1; Novobiocin; Clorobiocin; 3-Dimethylallyl-4-hydroxyphenylpyruvate; 3-Dimethylallyl-4-hydroxymandelic acid; 3-Dimethylallyl-4-hydroxybenzoate; 3-Dimethylallyl-4-hydroxybenzaldehyde; 3-Dimethylallyl-beta-hydroxy-L-tyrosyl-[pcp]; L-Tyrosyl-[pcp]; beta-Hydroxy-L-tyrosyl-[pcp]; beta-Keto-L-tyrosyl-[pcp]; 2-Hydroxy-beta-keto-L-tyrosyl-[pcp]; 3-Amino-4,7-dihydroxycoumarin; 3-Amino-4,7-dihydroxy-8-chlorocoumarin; L-Prolyl-[pcp]; Chlorobiocic acid; Novclobiocin 105; Novclobiocin 104; Novobiocic acid; Demethyldecarbamoylnovobiocin; Decarbamoylnovobiocin; 3-Methylpyrrole-2,4-dicarboxylic acid; Coumermic acid; Coumermycin D; dTDP-5-dimethyl-L-lyxose; Pyrrole-2-carbonyl-[pcp]; 8-Demethylnovobiocic acid; 5-[[(4,7-Dihydroxy-2-oxo-2H-1-benzopyran-3-yl)amino]carbonyl]-4-methyl-1H-pyrrole-3-carboxylate

Related pathways
Arginine and proline metabolism; Phenylalanine, tyrosine and tryptophan biosynthesis
